Organism: Polaribacter pectinis. Proteins placed by automatic annotation (unreviewed entries).

Sub-pathway: L-homocysteine from O-succinyl-L-homoserine
Step 1 of 1. Genes: metZ (H9W90_09705, A0A7G9L773)
  O-succinyl-L-homoserine + hydrogen sulfide = L-homocysteine + succinate [RHEA:27826]

Sub-pathway: L-homoserine from L-aspartate
Step 1 of 3: aspartate kinase (EC 2.7.2.4). Genes: H9W90_11275 (A0A7G9L825)
  L-aspartate + ATP = 4-phospho-L-aspartate + ADP [RHEA:23776]
Step 1 of 3: aspartate kinase (EC 2.7.2.4); homoserine dehydrogenase (EC 1.1.1.3). Genes: thrA (H9W90_09710, A0A7G9L774), thrA (H9W90_13905, A0A7G9L9G9)
  L-aspartate + ATP = 4-phospho-L-aspartate + ADP [RHEA:23776]
  L-homoserine + NAD(+) = L-aspartate 4-semialdehyde + NADH + H(+) [RHEA:15757]
  L-homoserine + NADP(+) = L-aspartate 4-semialdehyde + NADPH + H(+) [RHEA:15761]
Step 2 of 3: aspartate-semialdehyde dehydrogenase (EC 1.2.1.11). Genes: asd (H9W90_13140, A0A7G9L928)
  L-aspartate 4-semialdehyde + phosphate + NADP(+) = 4-phospho-L-aspartate + NADPH + H(+) [RHEA:24284]

Sub-pathway: L-methionine from L-homocysteine (MetH route)
Step 1 of 1: methionine synthase (EC 2.1.1.13). Genes: metH (H9W90_09635, A0A7G9L759)
  (6S)-5-methyl-5,6,7,8-tetrahydrofolate + L-homocysteine = (6S)-5,6,7,8-tetrahydrofolate + L-methionine [RHEA:11172]

Pathway: L-methionine biosynthesis via de novo pathway (amino-acid biosynthesis) in Polaribacter pectinis.
